Organism: Roseospira visakhapatnamensis. Proteins placed by automatic annotation (unreviewed entries).

Member: glucose-1-phosphate adenylyltransferase (EC 2.7.7.27). Genes: glgC (GGD89_001696, A0A7W6RD26)
  alpha-D-glucose 1-phosphate + ATP + H(+) = ADP-alpha-D-glucose + diphosphate [RHEA:12120]
Member: starch synthase (EC 2.4.1.21). Genes: glgA (GGD89_001695, A0A7W6RDL7)
  [(1->4)-alpha-D-glucosyl](n) + ADP-alpha-D-glucose = [(1->4)-alpha-D-glucosyl](n+1) + ADP + H(+) [RHEA:18189]
Other members. Genes: glgB (GGD89_000978, A0A7W6RB92)

Pathway: glycogen biosynthesis (glycan biosynthesis) in Roseospira visakhapatnamensis.
